# Mannose type O-glycan biosynthesis - Artemia franciscana
KEGG pathway afra00515
Organism: Artemia franciscana (Eukaryotes > Animals > other Arthropods > Crustaceans)
Genes are placed on KEGG's reference pathway by orthology. The organism may not use every step.
Only part of this genome's gene assignments is listed here.
Class: Metabolism > Glycan biosynthesis and metabolism

Reactions:
Dolichyl phosphate D-mannose + [Protein]-L-serine => (Man)1 (Ser/Thr)1. Dolichyl phosphate D-mannose + [Protein]-L-serine <=> Dolichyl phosphate + G13027 (R07620, EC 2.4.1.109). Catalysed by dolichyl-phosphate-mannose-protein mannosyltransferase: twisted (136029537), rt (136031226).
(GalNAc)1 (GlcA)1 (GlcNAc)1 (Man)1 (Rib-ol)2 (Xyl)1 (P)3 (Ser/Thr)1 => (GalNAc)1 (GlcA)1 (GlcNAc)1 (Man)1 (Rib-ol)2 (Xyl)2 (P)3 (Ser/Thr)1. G13096 + UDP-D-xylose <=> G13097 + UDP (R12297, EC 2.4.2.-). Catalysed by glycosyltransferase-like protein LARGE: 136039139.
(GalNAc)1 (GlcA)1 (GlcNAc)1 (Man)1 (Rib-ol)2 (Xyl)2 (P)3 (Ser/Thr)1 => (GalNAc)1 (GlcA)2 (GlcNAc)1 (Man)1 (Rib-ol)2 (Xyl)2 (P)3 (Ser/Thr)1. G13097 + UDP-D-glucuronate <=> G13098 + UDP (R12298, EC 2.4.1.-). Catalysed by glycosyltransferase-like protein LARGE: 136039139.
(Man)1 (Ser/Thr)1 => (GlcNAc)1 (Man)1 (Ser/Thr)1. UDP-N-acetyl-D-glucosamine + G13027 <=> UDP + G13026 (R07619, EC 2.4.1.-). Catalysed by beta-1,2-N-acetylglucosaminyltransferase: 136033458.
